[NiFe] hydrogenase maturation in Thermococcus profundus

Class: Protein modification. Proteins placed by automatic annotation (unreviewed entries).

Member. Genes: A3L09_03440 (A0A2Z2MCF4)
  C-terminal L-cysteinyl-[HypE protein] + carbamoyl phosphate + ATP + H2O = C-terminal S-carboxamide-L-cysteinyl-[HypE protein] + AMP + phosphate + diphosphate + H(+) [RHEA:55636]
